Organism: Trochodendron aralioides
Source: MapMan bin assignment (PLAZA 5.0)

Genes assigned to this bin (2):
- TAR628G1357
- TAR376G0465

MapMan bin: Protein biosynthesis > ribosome biogenesis > small ribosomal subunit (SSU) > SSU proteome > component RPS29
Identifier: 17.1.3.1.31
Parent bin: Protein biosynthesis > ribosome biogenesis > small ribosomal subunit (SSU) > SSU proteome
